L-histidine biosynthesis in Fischerella muscicola CCMEE 5323

Class: Amino-acid biosynthesis. Proteins placed by automatic annotation (unreviewed entries).

Sub-pathway: L-histidine from 5-phospho-alpha-D-ribose 1-diphosphate
Step 1 of 9: ATP phosphoribosyltransferase (EC 2.4.2.17). Genes: hisG (CEN44_01255, A0A2N6K8S8)
  1-(5-phospho-beta-D-ribosyl)-ATP + diphosphate = 5-phospho-alpha-D-ribose 1-diphosphate + ATP [RHEA:18473]
Step 3 of 9: phosphoribosyl-AMP cyclohydrolase (EC 3.5.4.19); phosphoribosyl-ATP diphosphatase (EC 3.6.1.31). Genes: hisI (CEN44_15270, A0A2N6K1D7)
  1-(5-phospho-beta-D-ribosyl)-5'-AMP + H2O = 1-(5-phospho-beta-D-ribosyl)-5-[(5-phospho-beta-D-ribosylamino)methylideneamino]imidazole-4-carboxamide [RHEA:20049]
  1-(5-phospho-beta-D-ribosyl)-ATP + H2O = 1-(5-phospho-beta-D-ribosyl)-5'-AMP + diphosphate + H(+) [RHEA:22828]
Step 4 of 9: 1-(5-phosphoribosyl)-5-[(5-phosphoribosylamino)methylideneamino]imidazole-4-carboxamide isomerase (EC 5.3.1.16). Genes: hisA (CEN44_10260, A0A2N6K447)
  1-(5-phospho-beta-D-ribosyl)-5-[(5-phospho-beta-D-ribosylamino)methylideneamino]imidazole-4-carboxamide = 5-[(5-phospho-1-deoxy-D-ribulos-1-ylimino)methylamino]-1-(5-phospho-beta-D-ribosyl)imidazole-4-carboxamide [RHEA:15469]
Step 5 of 9: imidazole glycerol-phosphate synthase (EC 4.3.2.10). Genes: hisF (CEN44_18050, A0A2N6JZZ0)
  5-[(5-phospho-1-deoxy-D-ribulos-1-ylimino)methylamino]-1-(5-phospho-beta-D-ribosyl)imidazole-4-carboxamide + L-glutamine = D-erythro-1-(imidazol-4-yl)glycerol 3-phosphate + 5-amino-1-(5-phospho-beta-D-ribosyl)imidazole-4-carboxamide + L-glutamate + H(+) [RHEA:24793]
Step 5 of 9: imidazole glycerol-phosphate synthase (EC 4.3.2.10); glutaminase (EC 3.5.1.2). Genes: hisH (CEN44_04755, A0A2N6K6X7)
  5-[(5-phospho-1-deoxy-D-ribulos-1-ylimino)methylamino]-1-(5-phospho-beta-D-ribosyl)imidazole-4-carboxamide + L-glutamine = D-erythro-1-(imidazol-4-yl)glycerol 3-phosphate + 5-amino-1-(5-phospho-beta-D-ribosyl)imidazole-4-carboxamide + L-glutamate + H(+) [RHEA:24793]
  L-glutamine + H2O = L-glutamate + NH4(+) [RHEA:15889]
Step 6 of 9: imidazoleglycerol-phosphate dehydratase (EC 4.2.1.19). Genes: hisB (CEN44_03890, A0A2N6K7F0)
  D-erythro-1-(imidazol-4-yl)glycerol 3-phosphate = 3-(imidazol-4-yl)-2-oxopropyl phosphate + H2O [RHEA:11040]
Step 7 of 9: histidinol-phosphate transaminase (EC 2.6.1.9). Genes: hisC (CEN44_25025, A0A2N6JWB0)
  L-histidinol phosphate + 2-oxoglutarate = 3-(imidazol-4-yl)-2-oxopropyl phosphate + L-glutamate [RHEA:23744]
Step 9 of 9: histidinol dehydrogenase (EC 1.1.1.23). Genes: hisD (CEN44_10570, A0A2N6K3Y6), hisD (CEN44_10550, A0A2N6K3Z0)
  L-histidinol + 2 NAD(+) + H2O = L-histidine + 2 NADH + 3 H(+) [RHEA:20641]

Not placed at a step:
Other members. Genes: hisZ (CEN44_26320, A0A2N6JVN5)
